S-adenosylmethioninamine biosynthesis in Medioppia subpectinata

Class: Amine and polyamine biosynthesis. Proteins placed by automatic annotation (unreviewed entries).

Sub-pathway: S-adenosylmethioninamine from S-adenosyl-L-methionine
Step 1 of 1: adenosylmethionine decarboxylase (EC 4.1.1.50). Genes: OSB1V03_LOCUS22760 (A0A7R9LYE6), OSB1V03_LOCUS6000 (A0A7R9PYE4)
  S-adenosyl-L-methionine + H(+) = S-adenosyl 3-(methylsulfanyl)propylamine + CO2 [RHEA:15981]
